Fatty Acid Metabolism in Perlucidibaca aquatica BK296
Subsystem of EMBL GEMs Perlucidibaca aquatica BK296, a genome-scale metabolic model of Perlucidibaca aquatica BK296. It holds 5 reactions and 2 genes.
The model file names no subsystems; reactions are grouped by the subsystem or pathway that their identifiers have in BiGG, VMH, KEGG or MetaCyc, so a group may be only a fragment of its pathway.

- H+ + NADPH + O2 + Palmitoyl-CoA (n-C16:0CoA) => 2 H2O + Hexadecenoyl-CoA (n-C16:1CoA) + NADP+ in the cytosol. Palmitoyl CoA desaturase  n C160CoA   n C161CoA (EC 1.14.19.1), encoded by WP_068858866.1 or WP_068859235.1.
- H+ + NADPH + O2 + Stearoyl-CoA (n-C18:0CoA) => 2 H2O + NADP+ + Octadecenoyl-CoA (n-C18:1CoA) in the cytosol. Stearoyl CoA desaturase  n C180CoA   n C181CoA (EC 1.14.19.1), encoded by WP_068859235.1.
- ATP + 9 CoA + 7 FAD + 8 H2O + 8 NAD+ + Octadecenoate (n-C18:1) => 9 Acetyl-CoA + AMP + 7 FADH2 + 8 H+ + 8 NADH + Diphosphate in the cytosol. FAO10, no gene assigned.
- ATP + 8 CoA + 7 FAD + 7 H2O + Hexadecanoate (n-C16:0) + 7 NAD+ => 8 Acetyl-CoA + AMP + 7 FADH2 + 7 H+ + 7 NADH + Diphosphate in the cytosol. Fatty acid oxidation (n-C16:0), no gene assigned.
- ATP + 9 CoA + 8 FAD + 8 H2O + 8 NAD+ + Octadecanoate (n-C18:0) => 9 Acetyl-CoA + AMP + 8 FADH2 + 8 H+ + 8 NADH + Diphosphate in the cytosol. Fatty acid oxidation (octadecanoate), no gene assigned.

Genes: WP_068858866.1, WP_068859235.1